Expanding Meroterpenoid Chemical Space Via Intermolecular Trapping of Cationic Cyclization Intermediates
Expanding Meroterpenoid Chemical Space Via Intermolecular
Trapping of Cationic Cyclization Intermediates. Ivan Cornu, et al. JACS Au. 2025 Jun 27;5(7). PMC12308376, F1

(a) Typical biosynthetic pathway of meroterpene; (b) cyclization of caryophyllene alcohol 2 in capsule I in the presence of an external nucleophile; (c) self-assembly of resorcin[4]­arene into a hexameric capsule
